A0A8I6AUE8
Organism: Rattus norvegicus (translated from human by orthology)
Evidence: text mining, prediction, high-throughput screens or automatic expansion of pathway diagrams; not curated as such by hand
Identifier: A0A8I6AUE8

Text-mined or predicted regulation:
- Transcription factors without a cited paper, each regulates transcription of A0A8I6AUE8: A0A8I5ZMQ8 [ENCODE-distal, PAZAR, DoRothEA confidence D]; A6K7B1, Sp1, Tbp [ENCODE-proximal]; E2f4, Ets1, Fos, Gata3, Hnf4a, Mitf [PAZAR, DoRothEA confidence D]; E2f6, Ep300, Gata2, Max, Rad21, Spi1, Tal1, Yy1 [ENCODE-distal]; Foxa1 [ENCODE-proximal, PAZAR, DoRothEA confidence D]; Nr2f6 [ReMap, DoRothEA confidence D]